L-arginine degradation via ADI pathway in Micromonospora palomenae

Class: Amino-acid degradation. Proteins placed by automatic annotation (unreviewed entries).

Sub-pathway: carbamoyl phosphate from L-arginine
Step 1 of 2: arginine deiminase (EC 3.5.3.6). Genes: arcA (FHX75_121246, A0A561WFR5)
  L-arginine + H2O = L-citrulline + NH4(+) [RHEA:19597]
